Vitamin B6 metabolism - Cryptococcus bacillisporus
KEGG pathway cbas00750
Organism: Cryptococcus bacillisporus (Eukaryotes > Fungi > Basidiomycetes > Tremellomycetes)
The steps and any description are KEGG's general ones. This genome's genes are matched to them by orthology.
Class: Metabolism > Metabolism of cofactors and vitamins

Reactions:
  2-Oxo-3-hydroxy-4-phosphobutanoate <=> O-Phospho-4-hydroxy-L-threonine. O-Phospho-4-hydroxy-L-threonine + 2-Oxoglutarate <=> 2-Oxo-3-hydroxy-4-phosphobutanoate + L-Glutamate (R05085, EC 2.6.1.52). Catalysed by phosphoserine aminotransferase: I312_105593 (91985638).
  Pyridoxine phosphate => Pyridoxal phosphate. Pyridoxine phosphate + Oxygen <=> Hydrogen peroxide + Pyridoxal phosphate (R00278, EC 1.4.3.5). Catalysed by pyridoxamine 5'-phosphate oxidase: I312_103467 (91983512), I312_105638 (91985683).
  D-Ribose 5-phosphate + D-Glyceraldehyde 3-phosphate + L-Glutamine => Pyridoxal phosphate. D-Ribose 5-phosphate + D-Glyceraldehyde 3-phosphate + L-Glutamine <=> Pyridoxal phosphate + L-Glutamate + 3 H2O + Orthophosphate (R10089, EC 4.3.3.6). Catalysed by pyridoxal 5'-phosphate synthase pdxS subunit: I312_105525 (91985570); pyridoxal 5'-phosphate synthase pdxT subunit: I312_105404 (91985449).
  O-Phospho-4-hydroxy-L-threonine => 4-Hydroxy-L-threonine. O-Phospho-4-hydroxy-L-threonine + H2O <=> 4-Hydroxy-L-threonine + Orthophosphate (R05086, EC 4.2.3.1). Catalysed by threonine synthase: I312_102956 (91983002).
  Pyridoxine <=> Pyridoxal. Pyridoxine + NADP+ <=> Pyridoxal + NADPH + H+ (R01708, EC 1.1.1.65). Catalysed by pyridoxine 4-dehydrogenase: I312_102482 (91982529), I312_105728 (91985773).
  Pyridoxal => Pyridoxal phosphate. ATP + Pyridoxal <=> ADP + Pyridoxal phosphate (R00174, EC 2.7.1.35). Catalysed by pyridoxine kinase: I312_100578 (91980626).
  Pyridoxal phosphate => Pyridoxal. Pyridoxal phosphate + H2O <=> Pyridoxal + Orthophosphate (R00173, EC 3.1.3.74). Catalysed by pyridoxal phosphate phosphatase PHOSPHO2: I312_103198 (91983243).
  Pyridoxine <=> Pyridoxal. Pyridoxine + Oxygen <=> Pyridoxal + Hydrogen peroxide (R01711, EC 1.4.3.5). Catalysed by pyridoxamine 5'-phosphate oxidase: I312_103467, I312_105638.
  Pyridoxine => Pyridoxine phosphate. ATP + Pyridoxine <=> ADP + Pyridoxine phosphate (R01909, EC 2.7.1.35). Catalysed by pyridoxine kinase: I312_100578.
  Pyridoxine phosphate => Pyridoxine. Pyridoxine + Orthophosphate <=> Pyridoxine phosphate + H2O (R01911, EC 3.1.3.74). Catalysed by pyridoxal phosphate phosphatase PHOSPHO2: I312_103198.
  Pyridoxamine phosphate => Pyridoxal phosphate. Pyridoxamine phosphate + H2O + Oxygen <=> Pyridoxal phosphate + Ammonia + Hydrogen peroxide (R00277, EC 1.4.3.5). Catalysed by pyridoxamine 5'-phosphate oxidase: I312_103467, I312_105638.
  Pyridoxamine <=> Pyridoxal. Pyridoxamine + H2O + Oxygen <=> Pyridoxal + Ammonia + Hydrogen peroxide (R01710, EC 1.4.3.5). Catalysed by pyridoxamine 5'-phosphate oxidase: I312_103467, I312_105638.
  Pyridoxamine => Pyridoxamine phosphate. ATP + Pyridoxamine <=> ADP + Pyridoxamine phosphate (R02493, EC 2.7.1.35). Catalysed by pyridoxine kinase: I312_100578.
  Pyridoxamine phosphate => Pyridoxamine. Pyridoxamine + Orthophosphate <=> Pyridoxamine phosphate + H2O (R02494, EC 3.1.3.74). Catalysed by pyridoxal phosphate phosphatase PHOSPHO2: I312_103198.

Modules complete in this genome:
  Pyridoxal phosphate biosynthesis, R5P + glyceraldehyde-3P + glutamine => pyridoxal-P (M00916)
